Carbohydrate-active enzymes of one genome, by CAZy family (locus or protein name [GenBank protein]).
Glycoside Hydrolases (GH) in 55 proteins; GlycosylTransferases (GT) in 44 proteins; Carbohydrate Esterases (CE) in 1 proteins; Auxiliary Activitys (AA) in 1 proteins; Carbohydrate-Binding Modules (CBM) in 13 proteins

GH1 (9): D0Y51_10630 [AXQ26149.1]; D0Y51_10625 [AXQ26148.1]; D0Y51_10690 [AXQ26160.1]; D0Y51_10215 [AXQ26075.1]; D0Y51_12730 [AXQ26547.1]; D0Y51_08095 [AXQ25673.1]; D0Y51_12210 [AXQ26448.1]; D0Y51_13740 [AXQ26734.1]; D0Y51_00585 [AXQ24282.1]
GH2 (1): D0Y51_10825 [AXQ26184.1]
GH13 (9): D0Y51_09205 [AXQ25884.1]; D0Y51_09840 [AXQ26000.1]; D0Y51_10160 [AXQ26064.1]; D0Y51_04645 [AXQ27120.1]; D0Y51_11855 [AXQ26379.1]; D0Y51_09160 [AXQ25876.1]; D0Y51_09230 [AXQ25889.1]; D0Y51_08875 (TreC) [AXQ25821.1]; D0Y51_09145 [AXQ25873.1]
GH20 (1): D0Y51_10140 [AXQ26060.1]
GH25 (5): D0Y51_13590 [AXQ26712.1]; D0Y51_12395 [AXQ26483.1]; D0Y51_10235 [AXQ26077.1]; D0Y51_02105 [AXQ24574.1]; D0Y51_05250 [AXQ25150.1]
GH25+CBM50 (2): D0Y51_15200 [AXQ27164.1]; D0Y51_04950 [AXQ25094.1]
GH31 (1): D0Y51_10595 [AXQ26142.1]
GH32 (1): D0Y51_09170 [AXQ25878.1]
GH36 (1): D0Y51_10815 [AXQ26182.1]
GH38 (2): D0Y51_10205 [AXQ26073.1]; D0Y51_11800 [AXQ26369.1]
GH42 (1): D0Y51_10890 [AXQ26197.1]
GH65 (4): D0Y51_10610 [AXQ26145.1]; D0Y51_09195 [AXQ25882.1]; D0Y51_09825 [AXQ25997.1]; D0Y51_01940 [AXQ24545.1]
GH73 (4): D0Y51_12135 (fragment) [AXQ26434.1]; D0Y51_14275 [AXQ26841.1]; D0Y51_12130 (fragment) [AXQ26433.1]; D0Y51_05335 [AXQ25167.1]
GH78 (2): D0Y51_10880 [AXQ26195.1]; D0Y51_10870 [AXQ26193.1]
GH92 (1): D0Y51_10190 [AXQ26070.1]
GH125 (1): D0Y51_10200 [AXQ26072.1]
GH126 (1): D0Y51_06965 [AXQ27131.1]
GH170 (3): D0Y51_10635 [AXQ26150.1]; D0Y51_13780 [AXQ26742.1]; D0Y51_10695 [AXQ26161.1]
GHnc (2): D0Y51_15175 [AXQ27002.1]; D0Y51_04985 [AXQ25100.1]
GT2 (17): D0Y51_14005 [AXQ26787.1]; D0Y51_15275 [AXQ27021.1]; D0Y51_08220 [AXQ25696.1]; D0Y51_15530 [AXQ27063.1]; D0Y51_15525 [AXQ27062.1]; D0Y51_15435 [AXQ27052.1]; D0Y51_06950 [AXQ25465.1]; D0Y51_13720 [AXQ26731.1]; D0Y51_15415 [AXQ27048.1]; D0Y51_15420 [AXQ27049.1]; D0Y51_01025 [AXQ24365.1]; D0Y51_02090 (fragment) [AXQ24572.1]; D0Y51_02365 [AXQ24623.1]; D0Y51_03360 [AXQ24819.1]; D0Y51_03685 [AXQ24882.1]; D0Y51_00750 [AXQ24312.1]; D0Y51_03505 [AXQ24846.1]
GT4 (14): D0Y51_14815 [AXQ26943.1]; D0Y51_15280 [AXQ27022.1]; D0Y51_15370 [AXQ27039.1]; D0Y51_14235 [AXQ26833.1]; D0Y51_13460 [AXQ26689.1]; D0Y51_15425 [AXQ27050.1]; D0Y51_13455 [AXQ26688.1]; D0Y51_15285 [AXQ27023.1]; D0Y51_03520 [AXQ24849.1]; D0Y51_00045 [AXQ24200.1]; D0Y51_00040 [AXQ24199.1]; D0Y51_00210 [AXQ24217.1]; D0Y51_00240 [AXQ24223.1]; D0Y51_03515 [AXQ24848.1]
GT5 (1): D0Y51_09850 (GlgA) [AXQ26002.1]
GT26 (1): D0Y51_07560 [AXQ25580.1]
GT28 (1): D0Y51_03915 [AXQ24924.1]
GT35 (1): D0Y51_09845 (GlgP) [AXQ26001.1]
GT51 (2): D0Y51_02040 [AXQ24563.1]; D0Y51_00630 [AXQ24290.1]
GT111 (1): D0Y51_15565 [AXQ27070.1]
GT113 (1): D0Y51_15305 [AXQ27027.1]
GT119 (2): D0Y51_03675 [AXQ24880.1]; D0Y51_04755 [AXQ25058.1]
GT125 (2): D0Y51_15550 [AXQ27067.1]; D0Y51_15300 [AXQ27026.1]
GTnc (1): D0Y51_15400 [AXQ27045.1]
CE9 (1): D0Y51_07570 (NagA) [AXQ25582.1]
AA10 (1): D0Y51_01810 [AXQ24519.1]
CBM34+GH13 (1): D0Y51_13825 [AXQ26751.1]
CBM48+GH13 (1): D0Y51_09865 (GlgB) [AXQ26005.1]
CBM50 (6): D0Y51_08710 [AXQ25789.1]; D0Y51_08705 [AXQ25788.1]; D0Y51_13450 [AXQ26687.1]; D0Y51_13445 [AXQ26686.1]; D0Y51_11090 [AXQ26233.1]; D0Y51_02595 [AXQ24668.1]
CBM50+CBM50 (1): D0Y51_03785 [AXQ24899.1]
CBM50+GHnc (2): D0Y51_12715 [AXQ26544.1]; D0Y51_12710 [AXQ26543.1]

Name of this entry: Lactiplantibacillus plantarum IDCC3501.